hexaprenyl diphosphate biosynthesis

Organism: Brassica rapa FPsc
Source: Brapa_fpscCyc enzyme list, placed on PMN pathways by enzyme name (computationally predicted pathway/genome database)

Reaction steps:
1. (2E,6E)-farnesyl diphosphate + 3 3-methylbut-3-en-1-yl diphosphate => all-trans-hexaprenyl diphosphate + 3 diphosphate (EC 2.5.1.83; TRANS-PENTAPRENYLTRANSFERASE-RXN)
   enzyme: hexaprenyl-diphosphate synthase, encoded by Brara.F01193, Brara.G03590

Genes (2): Brara.F01193, Brara.G03590

Identifier: HEXPPSYN-PWY
Pathway class: All-trans Polyprenyl Diphosphate Biosynthesis
Linked pathways: (2E,6E)-farnesyl diphosphate -> trans, trans-farnesyl diphosphate biosynthesis -> superpathway of ergosterol biosynthesis I; all-trans-hexaprenyl diphosphate -> ubiquinol-6 biosynthesis from 4-hydroxybenzoate (eukaryotic) -> ubiquinol-6 biosynthesis from 4-aminobenzoate (yeast)
Evidence in the reference record: computational

Summary (from the reference record of this pathway):
In this pathway multiple units of isopentenyl diphosphate (IPP) undergo a series of polymerizations to form a polyisoprenoid chain.

The sequential addition of isoprenyl units to (2E,6E)-farnesyl diphosphate is performed by polyprenyl diphosphate synthase enzymes such as the Escherichia coli enzyme octaprenyl diphosphate synthase.

Additional isoprenoid units are added to a maximal length that is determined by the specific enzyme. Most organisms generate polyprenyl chains of predominantly one length. Once completed, the polyprenyl chain is incorporated into other molecules, such as quinones. The enzyme that attaches the polyprenyl chain to the quinone precursor molecule does not have a preference towards a particular length. Thus, the length of the polyprenyl chain in the mature quinone molecule is determined by the predominant polyprenyl diphosphate synthase enzyme of the organism.

In most organisms there is one type of a predominant quinone, with a specific polyprenyl chain length. However, most organisms also have minor amounts of quinones with a different polyprenyl chain length. Quinones that contain a chain of 6 isoprenyl units are not common in bacteria, although they are quite common in yeast. Among the bacteria whose primary quinone contains a 6-isoprenyl chain are members of the Gram-negative genera Helicobacter pylori [PMID 8674971], Capnocytophaga and Desulfovibrio, as well as some members of the Gram-positive genus Staphylococcus. For a review detailing the polyprenyl chain length distribution in different bacteria, see [PMID 7022156].

In Saccharomyces cerevisiae the initial addition of two isoprenyl units to form (2E,6E)-farnesyl diphosphate is catalyzed by farnesyl diphosphate synthase, encoded by FPP1. An additional unit is added by farnesyltranstransferase (encoded by BTS1), resulting in formation of geranylgeranyl diphosphate. The last enzyme in this pathway is hexaprenyl diphosphate synthase (encoded by COQ1), which adds additional isoprenoid units to a maximal length of 6 units. When yeast COQ1 mutants are complemented with homologs from other organisms, ubiquinone biosynthesis is restored, but the tail lenghth of the quinone depends on the source of the enzyme [PMID 9324242].
